XMP biosynthesis via de novo pathway in Tepidimonas alkaliphilus

Class: Purine metabolism. Proteins placed by automatic annotation (unreviewed entries).

Sub-pathway: XMP from IMP
Step 1 of 1: IMP dehydrogenase (EC 1.1.1.205). Genes: guaB_1 (Talka_00935, A0A554WAI9)
  IMP + NAD(+) + H2O = XMP + NADH + H(+) [RHEA:11708]
